MapMan bin: Protein modification > phosphorylation > protein serine/threonine phosphatase superfamily > PPM/PP2C Mn/Mg-dependent phosphatase families > clade C phosphatase
Species: Zoysia japonica ssp. nagirizaki
Database: MapMan bin assignment (PLAZA 5.0)
Identifier: 18.4.25.2.3
Parent bin: Protein modification > phosphorylation > protein serine/threonine phosphatase superfamily > PPM/PP2C Mn/Mg-dependent phosphatase families

Genes assigned to this bin (7):
- Zjn_sc00002.1.g00330.1.am.mkhc
- Zjn_sc00002.1.g06340.1.am.mk
- Zjn_sc00006.1.g04360.1.sm.mkhc
- Zjn_sc00013.1.g08630.1.sm.mkhc
- Zjn_sc00014.1.g08750.1.sm.mkhc
- Zjn_sc00058.1.g03800.1.sm.mkhc
- Zjn_sc00292.1.g00020.1.am.mk
